DTDP-L-rhamnose biosynthesis in [Actinomadura] parvosata subsp. kistnae

Class: Carbohydrate biosynthesis. Proteins placed by automatic annotation (unreviewed entries).

Other members. Genes: BKM31_42805 (A0A1V0AAR3)
